D-xylose degradation in Trichoderma citrinoviride

Class: Carbohydrate metabolism. Proteins placed by automatic annotation (unreviewed entries).

Other members. Genes: BBK36DRAFT_1133378 (A0A2T4B9E0)
